MapMan bin: Amino acid metabolism > biosynthesis > aspartate family > aspartate-derived amino acids > methionine > L-homocysteine S-methyltransferase activities > methyl-tetrahydrofolate-dependent methionine synthase
Species: Elaeis guineensis
Database: MapMan bin assignment (PLAZA 5.0)
Identifier: 4.1.2.2.6.2.1
Parent bin: Amino acid metabolism > biosynthesis > aspartate family > aspartate-derived amino acids > methionine > L-homocysteine S-methyltransferase activities

Genes assigned to this bin (4):
- p5.00_sc01107_p0001
- p5.00_sc00170_p0007
- p5.00_sc00004_p0417
- p5.00_sc00783_p0001
